Organism: Allonocardiopsis opalescens. Proteins placed by automatic annotation (unreviewed entries).

Sub-pathway: L-glutamate from L-proline
Step 1 of 2: proline dehydrogenase (EC 1.5.5.2). Genes: CLV72_108324 (A0A2T0PXP6)
  L-proline + a quinone = (S)-1-pyrroline-5-carboxylate + a quinol + H(+) [RHEA:23784]
Step 2 of 2: L-glutamate gamma-semialdehyde dehydrogenase (EC 1.2.1.88). Genes: CLV72_101119 (A0A2T0QC91)
  L-glutamate 5-semialdehyde + NAD(+) + H2O = L-glutamate + NADH + 2 H(+) [RHEA:30235]

Pathway: L-proline degradation into L-glutamate (amino-acid degradation) in Allonocardiopsis opalescens.
